Archaeal ribosomal proteins in archaeon GW2011 AR10

Genome GCA_000830275.1 (Other_Archaea); 26 of 33 orthologous groups present.

- Rpl7Ae, Ribosomal protein L7Ae (RNA K-turn-binding protein) (COG1358): QT03_C0001G0895 (AJF60381.1, 121 aa)
- RPP1A, Ribosomal protein L12E/L44/L45/RPP1/RPP2 (COG2058): QT03_C0001G0498 (AJF59994.1, 102 aa)
- RPL14A, Ribosomal protein L14E/L6E/L27E (COG2163): QT03_C0001G0881 (AJF60368.1, 76 aa)
- RPL15A, Ribosomal protein L15E (COG1632): QT03_C0001G1350 (AJF60827.1, 200 aa)
- RPL18A, Ribosomal protein L18E (COG1727): QT03_C0001G0877 (AJF60364.1, 160 aa), QT03_C0001G0887 (AJF60373.1, 122 aa)
- RPL19A, Ribosomal protein L19E (COG2147): QT03_C0001G0873 (AJF60360.1, 146 aa)
- RPL20A, Ribosomal protein L20A (L18A) (COG2157): QT03_C0001G1139 (AJF60622.1, 72 aa)
- RPL21A, Ribosomal protein L21E (COG2139): QT03_C0001G0521 (AJF60017.1, 98 aa)
- RPL24A, Ribosomal protein L24E (COG2075): QT03_C0001G0897 (AJF60383.1, 64 aa)
- RPL30E, Ribosomal protein L30E (COG1911): QT03_C0001G0842 (AJF60329.1, 107 aa)
- Rpl32e, Ribosomal protein L32E (COG1717): QT03_C0001G0872 (AJF60359.1, 228 aa)
- RPL34A, Ribosomal protein L34E (COG2174): QT03_C0001G0880 (AJF60367.1, 113 aa)
- Rpl35A, Ribosomal protein L35AE/L33A (COG2451): QT03_C0001G0387 (AJF59888.1, 89 aa)
- RPL43A, Ribosomal protein L37AE/L43A (COG1997): QT03_C0001G1360 (AJF60837.1, 141 aa)
- RPL40A, Ribosomal protein L40E (COG1552): QT03_C0001G0196 (AJF59703.1, 53 aa)
- RPL42A, Ribosomal protein L44E (COG1631): QT03_C0001G0491 (AJF59987.1, 93 aa)
- RPS3A, Ribosomal protein S3AE (COG1890): QT03_C0001G0922 (AJF60408.1, 207 aa)
- RPS4A, Ribosomal protein S4E (COG1471): QT03_C0001G0867 (AJF60354.1, 245 aa)
- RPS6A, Ribosomal protein S6E (S10) (COG2125): QT03_C0001G0901 (AJF60387.1, 161 aa)
- RPS8A, Ribosomal protein S8E (COG2007): QT03_C0001G0390 (AJF59891.1, 139 aa)
- RPS17A, Ribosomal protein S17E (COG1383): QT03_C0001G1184 (AJF60665.1, 60 aa)
- RPS19A, Ribosomal protein S19E (S16A) (COG2238): QT03_C0001G1144 (AJF60627.1, 194 aa)
- RPS24A, Ribosomal protein S24E (COG2004): QT03_C0001G0906 (AJF60392.1, 124 aa)
- RPS27ae, Ribosomal protein S27AE (COG1998): QT03_C0001G0907 (AJF60393.1, 66 aa)
- RPS27A, Ribosomal protein S27E (COG2051): QT03_C0001G1283 (AJF60762.1, 64 aa)
- RPS28A, Ribosomal protein S28E/S33 (COG2053): QT03_C0001G0896 (AJF60382.1, 68 aa)
Not found in this genome: RPL13 (COG4352), RPL31A (COG2097), RPL37A (COG2126), RPL39 (COG2167), RPS25 (COG4901), RPS26B (COG4830), RPS30 (COG4919)
